Methylamine degradation in Corynebacterium pseudotuberculosis C231

Class: One-carbon metabolism. Proteins placed by automatic annotation (unreviewed entries).

Other members. Genes: CPC231_08510 (A0A6D2LWA0)
